phosphatidylcholine biosynthesis IV

Organism: Oryza rufipogon
Source: OrufipogonCyc enzyme list, placed on PMN pathways by enzyme name (computationally predicted pathway/genome database)

Reactions in order:
1. S-adenosyl-L-methionine + O-phosphoethanolamine => H+ + S-adenosyl-L-homocysteine + N-methylethanolamine phosphate (EC 2.1.1.103; 2.1.1.103-RXN)
   enzyme: phosphoethanolamine N-methyltransferase, encoded by ORUFI10G13970, ORUFI06G27220, ORUFI01G30530, ORUFI05G15570, ORUFI05G26520
2. S-adenosyl-L-methionine + N-methylethanolamine phosphate => H+ + N-dimethylethanolamine phosphate + S-adenosyl-L-homocysteine (EC 2.1.1.103; RXN-5642)
   no enzyme is linked to this step in the database
3. H+ + N-dimethylethanolamine phosphate + CTP => CDP-N-dimethylethanolamine + diphosphate (EC 2.7.7; RXN4FS-3)
   no enzyme is linked to this step in the database
4. CDP-N-dimethylethanolamine + a 1,2-diacyl-sn-glycerol => a phosphatidyl-N-dimethylethanolamine + CMP + H+ (EC 2.7.8; RXN4FS-4)
   no enzyme is linked to this step in the database
5. S-adenosyl-L-methionine + a phosphatidyl-N-dimethylethanolamine => a phosphatidylcholine + S-adenosyl-L-homocysteine + H+ (EC 2.1.1.71; RXN4FS-2)
   no enzyme is linked to this step in the database

Genes (5): ORUFI10G13970, ORUFI06G27220, ORUFI01G30530, ORUFI05G15570, ORUFI05G26520

Identifier: PWY4FS-4
Pathway class: Phosphatidylcholine Biosynthesis
Evidence in the reference record: experimental
References: PMID 7998981, 16666464, 16666397

Summary (from the reference record of this pathway):
Phosphatidylcholine is one of the major constituents of membrane phospholipids (see superpathway of phospholipid biosynthesis II (plants)). The phosphatidylcholine biosynthetic pathways vary among different organisms. There are at least four alternative routes have been reported in plants. Two additional routes were reported in animals[PMID 438165] and bacteria[PMID 10858449]. 1) The Kennedy pathway (phosphatidylcholine biosynthesis I) depends on choline kinase and on the availability of choline. 2) The second pathway (phosphatidylcholine biosynthesis II) depends on three consecutive N-methylation steps that are carried out on phospho-bases, phosphoethanolamine, phospho-N-methylethanolamine, and phospho-N-dimethylethanolamine. 3) The third pathway (phosphatidylcholine biosynthesis IV) depends on an initial N-methylation with phospho-base phosphoethanolamine, and followed by two downstream N-methylations on phosphatidyl-bases, phosphatidyl-N-methylethanolamine and phosphatidyl-N-dimethylethanolamine. In plants, phosphatidyl-N-methylethanolamine is believed to be derived from CDP-methylethanolamine, whereas in animals, it is a direct methylation product from phosphatidylethanolamine[PMID 438165]. 4) The forth pathway (depicted here) depends on two N-methylations with phospho-base phosphoethanolamine and phospho-N-methylethanolamine, followed by a downstream N-methylation on phosphatidyl-base phosphatidyl-N-dimethylethanolamine. Radio tracer experiments with crude cell extracts suggested such a pathway in carrot[PMID 16666464] and in olive[PMID 7998981].
